palmitoleate biosynthesis I (from (5Z)-dodec-5-enoate) in Oribacterium sp. NK2B42
Subsystem of Oribacterium_sp._NK2B42_[OrispNK2B42_FD]-draft (thh32/MiMiC2), a genome-scale metabolic model of Oribacterium sp. NK2B42. It holds 30 reactions and 2 genes.

reaction | equation | compartment | EC | gene rule | PMID
rxn05336_c0: (3R)-3-Hydroxypalmitoyl-[acyl-carrier-protein]:NADP+ oxidoreductase | NADP + R-3-hydroxypalmitoyl-acyl-carrierprotein- <-> H+ + NADPH + 3-oxohexadecanoyl-acp | cytosol | 1.1.1.100 | scaffold00003_175060_174329 | -
rxn05337_c0: (3R)-3-Hydroxyhexanoyl-[acyl-carrier-protein]:NADP+ oxidoreductase | NADP + D-3-Hydroxyhexanoyl-[acp] <-> H+ + NADPH + 3-Oxohexanoyl-[acp] | cytosol | 1.1.1.100 | scaffold00003_175060_174329 | -
rxn05339_c0: (3R)-3-Hydroxybutanoyl-[acyl-carrier protein]:NADP+ oxidoreductase | NADP + (R)-3-Hydroxybutanoyl-[acyl-carrier protein] <-> H+ + NADPH + Acetoacetyl-ACP | cytosol | 1.1.1.100 | scaffold00003_175060_174329 | -
rxn05340_c0: (3R)-3-Hydroxydodecanoyl-[acyl-carrier-protein]:NADP+ oxidoreductase | NADP + D-3-Hydroxydodecanoyl-[acp] <-> H+ + NADPH + 3-oxododecanoyl-acp | cytosol | 1.1.1.100 | scaffold00003_175060_174329 | -
rxn05341_c0: (3R)-3-Hydroxyoctanoyl-[acyl-carrier-protein]:NADP+ oxidoreductase | NADP + (R)-3-Hydroxyoctanoyl-[acyl-carrier protein] <-> H+ + NADPH + 3-oxooctanoyl-acp | cytosol | 1.1.1.100 | scaffold00003_175060_174329 | -
rxn05342_c0: (3R)-3-Hydroxytetradecanoyl-[acyl-carrier-protein]:NADP+ oxidoreductase | NADP + HMA <-> H+ + NADPH + 3-oxotetradecanoyl-acp | cytosol | 1.1.1.100 | scaffold00003_175060_174329 | -
rxn05343_c0: Octanoyl-[acyl-carrier protein]:malonyl-[acyl-carrier-protein] C-acyltransferase (decarboxylating) | H+ + Octanoyl-ACP + Malonyl-acyl-carrierprotein- -> CO2 + 3-oxodecanoyl-acp + ACP | cytosol | 2.3.1.179, 2.3.1.41 | scaffold00003_174142_172916 | -
rxn05338_c0: (3R)-3-Hydroxydecanoyl-[acyl-carrier-protein]:NADP+ oxidoreductase | H+ + NADPH + 3-oxodecanoyl-acp -> NADP + (R)-3-Hydroxydecanoyl-[acyl-carrier protein] | cytosol | 1.1.1.100 | scaffold00003_175060_174329 | -
rxn05344_c0: Tetradecanoyl-[acyl-carrier protein]:malonyl-[acyl-carrier-protein] C-acyltransferase (decarboxylating) | H+ + Malonyl-acyl-carrierprotein- + Myristoyl-ACP -> CO2 + 3-oxohexadecanoyl-acp + ACP | cytosol | 2.3.1.179, 2.3.1.41 | scaffold00003_174142_172916 | -
rxn05345_c0: dodecanoyl-[acyl-carrier-protein]:malonyl-[acyl-carrier-protein] C-acyltransferase (decarboxylating) | H+ + Malonyl-acyl-carrierprotein- + Dodecanoyl-ACP -> CO2 + 3-oxotetradecanoyl-acp + ACP | cytosol | 2.3.1.179, 2.3.1.41 | scaffold00003_174142_172916 | -
rxn05346_c0: butyryl-[acyl-carrier protein]:malonyl-[acyl-carrier-protein] C-acyltransferase (decarboxylating) | H+ + Malonyl-acyl-carrierprotein- + Butyryl-ACP -> CO2 + 3-Oxohexanoyl-[acp] + ACP | cytosol | 2.3.1.179, 2.3.1.41 | scaffold00003_174142_172916 | -
rxn05348_c0: Decanoyl-[acyl-carrier protein]:malonyl-[acyl-carrier-protein] C-acyltransferase (decarboxylating) | H+ + Malonyl-acyl-carrierprotein- + Decanoyl-ACP -> CO2 + 3-oxododecanoyl-acp + ACP | cytosol | 2.3.1.179, 2.3.1.41 | scaffold00003_174142_172916 | -
rxn05350_c0: hexanoyl-[acyl-carrier protein]:malonyl-[acyl-carrier-protein] C-acyltransferase (decarboxylating) | H+ + Malonyl-acyl-carrierprotein- + Hexanoyl-ACP -> CO2 + 3-oxooctanoyl-acp + ACP | cytosol | 2.3.1.179, 2.3.1.41 | scaffold00003_174142_172916 | -
rxn07997_c0: 3-oxoacyl-[acyl-carrier-protein] synthase (n-C12:1) | H+ + Malonyl-acyl-carrierprotein- + cis-dec-3-enoyl-[acyl-carrier protein] -> CO2 + ACP + 3-oxo-cis-dodec-5-enoyl-[acyl-carrier protein] | cytosol | 2.3.1.179, 2.3.1.41 | scaffold00003_174142_172916 | -
rxn07987_c0: 3-oxoacyl-[acyl-carrier-protein] reductase (n-C12:1) | H+ + NADPH + 3-oxo-cis-dodec-5-enoyl-[acyl-carrier protein] <-> NADP + (R)-3-hydroxy-cis-dodec-5-enoyl-[acyl-carrier protein] | cytosol | 1.1.1.100 | scaffold00003_175060_174329 | -
rxn07998_c0: 3-oxoacyl-[acyl-carrier-protein] synthase (n-C14:1) | H+ + Malonyl-acyl-carrierprotein- + cis-dodec-5-enoyl-[acyl-carrier protein] -> CO2 + ACP + 3-oxo-cis-myristol-7-eoyl-[acyl-carrier protein] | cytosol | 2.3.1.179, 2.3.1.41 | scaffold00003_174142_172916 | -
rxn07989_c0: 3-oxoacyl-[acyl-carrier-protein] reductase (n-C14:1) | H+ + NADPH + 3-oxo-cis-myristol-7-eoyl-[acyl-carrier protein] <-> NADP + (R)-3-hydroxy-cis-myristol-7-eoyl-[acyl-carrier protein] | cytosol | 1.1.1.100 | scaffold00003_175060_174329 | -
rxn08000_c0: 3-oxoacyl-[acyl-carrier-protein] synthase (n-C16:1) | H+ + Malonyl-acyl-carrierprotein- + Tetradecenoyl-ACP -> CO2 + ACP + 3-oxo-cis-palm-9-eoyl-[acyl-carrier protein] | cytosol | 2.3.1.179, 2.3.1.41 | scaffold00003_174142_172916 | -
rxn07991_c0: 3-oxoacyl-[acyl-carrier-protein] reductase (n-C16:1) | H+ + NADPH + 3-oxo-cis-palm-9-eoyl-[acyl-carrier protein] <-> NADP + (R)-3-hydroxy-cis-palm-9-eoyl-[acyl-carrier protein] | cytosol | 1.1.1.100 | scaffold00003_175060_174329 | -
rxn08001_c0: 3-oxoacyl-[acyl-carrier-protein] synthase (n-C18:0) | H+ + Malonyl-acyl-carrierprotein- + Palmitoyl-ACP -> CO2 + ACP + 3-Oxooctadecanoyl-[acyl-carrier protein] | cytosol | 2.3.1.179, 2.3.1.41 | scaffold00003_174142_172916 | -
rxn07992_c0: 3-oxoacyl-[acyl-carrier-protein] reductase (n-C18:0) | H+ + NADPH + 3-Oxooctadecanoyl-[acyl-carrier protein] <-> NADP + R-3-Hydroxyoctadecanoyl-acyl-carrierprotein- | cytosol | 1.1.1.100 | scaffold00003_175060_174329 | -
rxn08002_c0: 3-oxoacyl-[acyl-carrier-protein] synthase (n-C18:1) | H+ + Malonyl-acyl-carrierprotein- + Hexadecenoyl-ACP -> CO2 + ACP + 3-oxo-cis-vacc-11-enoyl-[acyl-carrier protein] | cytosol | 2.3.1.179, 2.3.1.41 | scaffold00003_174142_172916 | -
rxn07993_c0: 3-oxoacyl-[acyl-carrier-protein] reductase (n-C18:1) | H+ + NADPH + 3-oxo-cis-vacc-11-enoyl-[acyl-carrier protein] <-> NADP + (R)-3-hydroxy-cis-vacc-11-enoyl-[acyl-carrier protein] | cytosol | 1.1.1.100 | scaffold00003_175060_174329 | -
rxn13667_c0: b-ketoacyl synthetase (Iso-C14:0) | 12 H+ + 8 NADPH + 4 Malonyl-acyl-carrierprotein- + Iso-C6:0 ACP -> 4 H2O + 4 CO2 + 8 NADP + 4 ACP + Iso-C14:0 ACP | cytosol | 2.3.1.179, 2.3.1.41 | scaffold00003_174142_172916 | -
rxn13668_c0: b-ketoacyl synthetase (Iso-C15:0) | 12 H+ + 8 NADPH + 4 Malonyl-acyl-carrierprotein- + Iso-C7:0 ACP -> 4 H2O + 4 CO2 + 8 NADP + 4 ACP + iso-C15:0 ACP | cytosol | 2.3.1.179, 2.3.1.41 | scaffold00003_174142_172916 | -
rxn13669_c0: b-ketoacyl synthetase (C15:0) | 15 H+ + 10 NADPH + 5 Malonyl-acyl-carrierprotein- + Fatty Acid (n-C5:0 ACP) -> 5 H2O + 5 CO2 + 10 NADP + 5 ACP + pentadecanoyl-ACP (n-C15:0ACP) | cytosol | 2.3.1.179, 2.3.1.41 | scaffold00003_174142_172916 | -
rxn13671_c0: b-ketoacyl synthetase (Iso-C16:0) | 15 H+ + 10 NADPH + 5 Malonyl-acyl-carrierprotein- + Iso-C6:0 ACP -> 5 H2O + 5 CO2 + 10 NADP + 5 ACP + Iso-C16:0 ACP | cytosol | 2.3.1.179, 2.3.1.41 | scaffold00003_174142_172916 | -
rxn13673_c0: b-ketoacyl synthetase (C17:0) | 18 H+ + 12 NADPH + 6 Malonyl-acyl-carrierprotein- + Fatty Acid (n-C5:0 ACP) -> 6 H2O + 6 CO2 + 12 NADP + 6 ACP + heptadecanoyl-ACP (n-C17:0ACP) | cytosol | 2.3.1.179, 2.3.1.41 | scaffold00003_174142_172916 | -
rxn27984_c0: MALONYL-ACPDECARBOX-RXN | H+ + Malonyl-acyl-carrierprotein- -> CO2 + Acetyl-ACP | cytosol | 2.3.1.179, 2.3.1.41 | scaffold00003_174142_172916 | -
rxn05347_c0: Acyl-[acyl-carrier-protein]:malonyl-[acyl-carrier-protein] C-acyltransferase (decarboxylating) | H+ + Malonyl-acyl-carrierprotein- + Acetyl-ACP -> CO2 + Acetoacetyl-ACP + ACP | cytosol | 2.3.1.179, 2.3.1.41 | scaffold00003_174142_172916 | -

Genes: scaffold00003_175060_174329, scaffold00003_174142_172916